Phenylalanine, tyrosine and tryptophan biosynthesis - Candidatus Accumulibacter cognatus
KEGG pathway acog00400
Organism: Candidatus Accumulibacter cognatus (Prokaryotes > Bacteria > Betaproteobacteria > Accumulibacter)
The steps and any description are KEGG's general ones. This genome's genes are matched to them by orthology.
Only part of this genome's gene assignments is listed here.
Class: Metabolism > Amino acid metabolism

Shikimate pathway, phosphoenolpyruvate + erythrose-4P => chorismate (module M00022, complete in this genome):
1. Phosphoenolpyruvate + D-Erythrose 4-phosphate => 2-Dehydro-3-deoxy-D-arabino-heptonate 7-phosphate. Phosphoenolpyruvate + D-Erythrose 4-phosphate + H2O <=> 2-Dehydro-3-deoxy-D-arabino-heptonate 7-phosphate + Orthophosphate (R01826, EC 2.5.1.54). Catalysed by 3-deoxy-7-phosphoheptulonate synthase: HWD57_09385.
2. 2-Dehydro-3-deoxy-D-arabino-heptonate 7-phosphate => 3-Dehydroquinate. 2-Dehydro-3-deoxy-D-arabino-heptonate 7-phosphate <=> 3-Dehydroquinate + Orthophosphate (R03083, EC 4.2.3.4). Catalysed by 3-dehydroquinate synthase: aroB (HWD57_10415).
3. 3-Dehydroquinate <=> 3-Dehydroshikimate. 3-Dehydroquinate <=> 3-Dehydroshikimate + H2O (R03084, EC 4.2.1.10). Catalysed by 3-dehydroquinate dehydratase II: aroQ (HWD57_02875).
4. 3-Dehydroshikimate <=> Shikimate. Shikimate + NADP+ <=> 3-Dehydroshikimate + NADPH + H+ (R02413, EC 1.1.1.25). Catalysed by shikimate dehydrogenase: aroE (HWD57_07905).
5. Shikimate => Shikimate 3-phosphate. Reaction R02412.
6. Shikimate 3-phosphate <=> 5-O-(1-Carboxyvinyl)-3-phosphoshikimate. Reaction R03460.
7. 5-O-(1-Carboxyvinyl)-3-phosphoshikimate => Chorismate. 5-O-(1-Carboxyvinyl)-3-phosphoshikimate <=> Chorismate + Orthophosphate (R01714, EC 4.2.3.5). Catalysed by chorismate synthase: aroC (HWD57_21535).

Phenylalanine biosynthesis, chorismate => phenylpyruvate => phenylalanine (module M00024, complete in this genome):
1. Chorismate <=> Prephenate (R01715, EC 5.4.99.5). Catalysed by chorismate mutase / prephenate dehydratase: pheA (HWD57_01805).
2. Prephenate => Phenylpyruvate. Prephenate <=> Phenylpyruvate + H2O + CO2 (R01373, EC 4.2.1.51). Catalysed by chorismate mutase / prephenate dehydratase: pheA.
3. Phenylpyruvate <=> L-Phenylalanine. Reaction R00694.

Further reactions:
  1-(2-Carboxyphenylamino)-1-deoxy-D-ribulose 5-phosphate <=> Indoleglycerol phosphate. 1-(2-Carboxyphenylamino)-1-deoxy-D-ribulose 5-phosphate <=> Indoleglycerol phosphate + CO2 + H2O (R03508, EC 4.1.1.48). Catalysed by indole-3-glycerol phosphate synthase: trpC (HWD57_08995).
  Indoleglycerol phosphate <=> L-Tryptophan. L-Serine + Indoleglycerol phosphate <=> L-Tryptophan + D-Glyceraldehyde 3-phosphate + H2O (R02722, EC 4.2.1.20). Catalysed by tryptophan synthase alpha chain: HWD57_01100; tryptophan synthase beta chain: trpB (HWD57_01105).
  L-Arogenate => L-Phenylalanine. L-Arogenate <=> L-Phenylalanine + H2O + CO2 (R00691, EC 4.2.1.51). Catalysed by chorismate mutase / prephenate dehydratase: pheA.
  Indoleglycerol phosphate <=> Indole. Indoleglycerol phosphate <=> Indole + D-Glyceraldehyde 3-phosphate (R02340, EC 4.2.1.20). Catalysed by tryptophan synthase alpha chain: HWD57_01100; tryptophan synthase beta chain: trpB.
  Indole => L-Tryptophan. L-Serine + Indole <=> L-Tryptophan + H2O (R00674, EC 4.2.1.20). Catalysed by tryptophan synthase alpha chain: HWD57_01100; tryptophan synthase beta chain: trpB.

Modules complete in this genome:
  Shikimate pathway, phosphoenolpyruvate + erythrose-4P => chorismate (M00022)
  Tryptophan biosynthesis, chorismate => tryptophan (M00023)
  Phenylalanine biosynthesis, chorismate => phenylpyruvate => phenylalanine (M00024)
  Tyrosine biosynthesis, chorismate => HPP => tyrosine (M00025)
